Aromatic Compounds Degradation, B Ketoadipate pathway in Herbaspirillum frisingense AA6
Subsystem of EMBL GEMs Herbaspirillum frisingense AA6, a genome-scale metabolic model of Herbaspirillum frisingense AA6. It holds 6 reactions and 3 genes.
The model file names no subsystems; reactions are grouped by the subsystem or pathway that their identifiers have in BiGG, VMH, KEGG or MetaCyc, so a group may be only a fragment of its pathway.

1. Benzoate 1,2-dioxygenase, EC 1.14.12.10
   H+ + NADH + O2 + Benzoate → NAD+ + Cis-1,2-Dihydroxycyclohexa-3,5-diene-1-carboxylate  (cytosol)

2. 1,2-dihydrodihydroxybenzoate dehydrogenase, EC 1.3.1.25
   NAD+ + Cis-1,2-Dihydroxycyclohexa-3,5-diene-1-carboxylate → CO2 + NADH + Catechol  (cytosol)

3. Protocatechuate 3 4 dioxygenase, EC 1.13.11.3
   O2 + 3,4-Dihydroxybenzoate → 2 H+ + Cis,cis-Butadiene-1,2,4-tricarboxylate  (cytosol)

4. MUCCY kt, EC 5.5.1.2
   H+ + Cis,cis-Butadiene-1,2,4-tricarboxylate → 4-Carboxymuconolactone  (cytosol)
   Genes: WP_079216043.1

5. 4CMLCL kt, EC 4.1.1.44
   H+ + 4-Carboxymuconolactone → CO2 + 5-Oxo-4,5-dihydrofuran-2-acetate  (cytosol)
   Genes: WP_079214220.1

6. 3-oxoadipate enol-lactone hydrolase, EC 3.1.1.24
   H2O + 5-Oxo-4,5-dihydrofuran-2-acetate → H+ + 3-Oxoadipate  (cytosol)
   Genes: WP_079214352.1